Cobalamin transport and metabolism - Mesotoga prima
KEGG pathway mpg04980
Organism: Mesotoga prima (Prokaryotes > Bacteria > Thermotogota > Mesotoga)
Genes are placed on KEGG's reference pathway by orthology. The organism may not use every step.
Class: Organismal Systems > Digestive system

[Interactions and regulation (reference wiring, genes placed by orthology)]
* Theba_0991 [MMAB] activates Cob(II)alamin by binding.
* Cobamide coenzyme binds Theba_1496 [MMAA].

[Genes]
* Theba_0991: ATP:cob(I)alamin adenosyltransferase [K00798; EC 2.5.1.17]
* Theba_1496: LAO/AO transport system ATPase [K07588; EC 3.6.5.-]
